Pathway: Quorum sensing - Hymenobacter qilianensis
KEGG pathway hqi02024
Organism: Hymenobacter qilianensis (Prokaryotes > Bacteria > Bacteroidota > Hymenobacter)
Genes are placed on KEGG's reference pathway by orthology. The organism may not use every step.
Class: Cellular Processes > Cellular community - prokaryotes

Genes
  H9L05_20195: anthranilate synthase component I family protein [K01657; EC 4.1.3.27]
  H9L05_05035: aminodeoxychorismate/anthranilate synthase component II [K01658; EC 4.1.3.27]
  H9L05_20190: aminodeoxychorismate/anthranilate synthase component II [K01658; EC 4.1.3.27]
  H9L05_14790: PhzF family phenazine biosynthesis protein [K06998; EC 5.3.3.17]
  H9L05_18915: hypothetical protein [K20263; EC 2.7.13.3]
  H9L05_04860: AMP-binding protein [K01897; EC 6.2.1.3]
  H9L05_04865: AMP-binding protein [K01897; EC 6.2.1.3]
  H9L05_00730: efflux transporter outer membrane subunit [K18139]
  H9L05_11010: ABC transporter substrate-binding protein [K02035]
  H9L05_11000: ABC transporter permease [K02033]
  H9L05_11005: hypothetical protein [K02033]
  H9L05_00235: ABC transporter permease [K02034]
  H9L05_10995: ABC transporter permease [K02034]
  H9L05_07090: ABC transporter ATP-binding protein [K02031]
  secDF (H9L05_10940): protein translocase subunit SecDF [K12257]
  secE (H9L05_10215): preprotein translocase subunit SecE [K03073]
  secG (H9L05_15860): preprotein translocase subunit SecG [K03075]
  secY (H9L05_10385): preprotein translocase subunit SecY [K03076]
  yajC (H9L05_07490): preprotein translocase subunit YajC [K03210]
  secA (H9L05_10505): preprotein translocase subunit SecA [K03070; EC 7.4.2.8]
  ftsY (H9L05_08440): signal recognition particle-docking protein FtsY [K03110]
  ffh (H9L05_19820): signal recognition particle protein [K03106; EC 3.6.5.4]
  H9L05_07310: S8 family serine peptidase [K20486; EC 3.4.21.-]
